EMBL GEMs Mycobacterium szulgai DSM 44166: Exchange and demand reactions
Organism: Mycobacterium szulgai DSM 44166
124 reactions.

Boundary reactions, extracellular space, both ways: D-Glucose; H2O; H+; 2-Phosphoglycolate; L-Leucine; Chloride; 5-Methylthio-D-ribose; Acetaldehyde; Acetate; Choline; N-Acetylmuramate; Phosphate; Acetyl-cystine-bimane; Ammonium; Acetamide; L-Asparagine; D-Alanine; Glycine; L-Serine; L-Arginine; Maltose; Fe3+; L-Lysine; Ornithine; Arsenite; Arsenate; Potassium; L-Proline; Beta-Alanine; Methanol; Bimane; Butanol; Butyrate (n-C4:0); Calcium; 1,5-Diaminopentane; Cellulose (n=6 repeating units); Choline sulfate; Citrate; Magnesium; Mn2+; Co2+; Zinc; CO2; Carbon monoxide; L-Carnitine; Cu2+; Cu+; Cyanate; O2; Cytidine; Diacetyl; Deoxyinosine; Decanoate (n-C10:0); 2-Dehydro-3-deoxy-D-gluconate; D-Serine; D-Galacturonate; Ethanolamine; Ethanol; H2; Fe2+; Enterochelin; Folate; Glycerophosphoglycerol; D-Galactose; D-Glucuronate; Beta-1,3/1,4-glucan (Barley, n=6, Glc beta1->3,4 Glc); Beta-1,3/1,4-glucan (Barley, n=4, Glc beta1->3,4 Glc); Glycerol 3-phosphate; Glycine betaine; Glycerol; Guanine; Hydrogen sulfide; 3-hydroxycinnamic acid; Protoheme; Hexanesulfonate; 4-Hydroxyphenylacetate; 3-(3-hydroxy-phenyl)propionate; Hypoxanthine; Taurine; Indole 3 acetaldehyde; L-Isoleucine; Lactose; L-Lactate; Laminaribiose; Maltoheptaose; Melibiose; Undecaprenyl-diphospho-N-acetylmuramoyl-(N-acetylglucosamine)-L-ala-D-glu-meso-2,6-diaminopimeloyl-D-ala-D-ala; Nitrous oxide; NMN; Nitrite; N Ribosylnicotinamide C11H15N2O5; Nitrate; Nitric oxide; Undecaprenyl diphosphate galactose-rhamnose-mannose-abequose-acetyl; Octanoate (n-C8:0); Phthiocerol dimycocerosate A (Mtb); Propionate (n-C3:0); Phenol phthiocerol dimycocerosate (Mtb); Putrescine; Pyridoxine; Pyruvate; Sulfate; Urate; L-Valine; Spermidine; D-Ribose; Salmochelin-S4-Fe-III; Salmochelin-S4; D-Sorbitol; Shikimate; Sulfur; D-tartrate; Thymine; Toluene; Trehalose; Thiosulfate; Tetradecenoate (n-C14:1); Vanillate; Xylotriose; D-Xylose; Xylobiose.
Boundary reactions, cytosol, leaves the system: 4-Hydroxy-benzyl alcohol; (2R,4S)-2-methyl-2,3,3,4-tetrahydroxytetrahydrofuran; Siroheme.